L-tryptophan biosynthesis in Dactylococcopsis salina PCC 8305

Class: Amino-acid biosynthesis. Proteins placed by automatic annotation (unreviewed entries).

Sub-pathway: L-tryptophan from chorismate
Step 1 of 5: anthranilate synthase (EC 4.1.3.27). Genes: trpE (Dacsa_0811, K9YRQ2)
  chorismate + L-glutamine = anthranilate + pyruvate + L-glutamate + H(+) [RHEA:21732]
Step 2 of 5: anthranilate phosphoribosyltransferase (EC 2.4.2.18). Genes: trpD (Dacsa_3395, K9Z0I4)
  N-(5-phospho-beta-D-ribosyl)anthranilate + diphosphate = 5-phospho-alpha-D-ribose 1-diphosphate + anthranilate [RHEA:11768]
Step 3 of 5: phosphoribosylanthranilate isomerase (EC 5.3.1.24). Genes: trpF (Dacsa_3007, K9YX86)
  N-(5-phospho-beta-D-ribosyl)anthranilate = 1-(2-carboxyphenylamino)-1-deoxy-D-ribulose 5-phosphate [RHEA:21540]
Step 4 of 5: indole-3-glycerol-phosphate synthase (EC 4.1.1.48). Genes: trpC (Dacsa_3326, K9Z0D8)
  1-(2-carboxyphenylamino)-1-deoxy-D-ribulose 5-phosphate + H(+) = (1S,2R)-1-C-(indol-3-yl)glycerol 3-phosphate + CO2 + H2O [RHEA:23476]
Step 5 of 5: tryptophan synthase (EC 4.2.1.20). Genes: trpB (Dacsa_1525, K9YV61), trpA (Dacsa_2968, K9YZG4)
  (1S,2R)-1-C-(indol-3-yl)glycerol 3-phosphate + L-serine = D-glyceraldehyde 3-phosphate + L-tryptophan + H2O [RHEA:10532]
